2-deoxy-D-ribose 1-phosphate degradation in Vagococcus vulneris

Class: Carbohydrate degradation. Proteins placed by automatic annotation (unreviewed entries).

Sub-pathway: D-glyceraldehyde 3-phosphate and acetaldehyde from 2-deoxy-alpha-D-ribose 1-phosphate
Step 2 of 2: deoxyribose-phosphate aldolase (EC 4.1.2.4). Genes: deoC (CBF37_03435, A0A430A0C4), deoC (CBF37_01705, A0A430A0Z1)
  2-deoxy-D-ribose 5-phosphate = D-glyceraldehyde 3-phosphate + acetaldehyde [RHEA:12821]
